GMP biosynthesis via salvage pathway in Carnobacterium viridans

Class: Purine metabolism. Proteins placed by automatic annotation (unreviewed entries).

Sub-pathway: GMP from guanine
Step 1 of 1: hypoxanthine phosphoribosyltransferase (EC 2.4.2.8). Genes: SAMN04487752_2018 (A0A1H1AD68)
  GMP + diphosphate = guanine + 5-phospho-alpha-D-ribose 1-diphosphate [RHEA:25424]
  IMP + diphosphate = hypoxanthine + 5-phospho-alpha-D-ribose 1-diphosphate [RHEA:17973]
